MapMan bin: RNA processing > RNA modification > mRNA methylation > N6-methylated AMP degradation
Species: Dioscorea dumetorum
Database: MapMan bin assignment (PLAZA 5.0)
Identifier: 16.5.8.4
Parent bin: RNA processing > RNA modification > mRNA methylation
Child terms with annotated genes: RNA processing > RNA modification > mRNA methylation > N6-methylated AMP degradation > N6-methylated-AMP deaminase (MAPDA/ADAL) (1)

RNA processing > RNA modification > mRNA methylation > N6-methylated AMP degradation > N6-methylated-AMP deaminase (MAPDA/ADAL) (1):
DDU693G0466
